Selenocompound metabolism in Fumia xinanensis
Subsystem of 2763659.3 (emmamglass/ProbioticsAndWomensHealth), a genome-scale metabolic model of Fumia xinanensis. It holds 6 reactions and 14 genes.
The model file names no subsystems; reactions are grouped by the subsystem or pathway that their identifiers have in BiGG, VMH, KEGG or MetaCyc, so a group may be only a fragment of its pathway.
Identifiers like cdf:CD630_21170 are KEGG genes, often of other species, which seem to stand in for this genome's matching genes.

1. Hydrogen selenide:NADP+ oxidoreductase, EC 1.8.1.-, 1.8.1.9
   3 NADPH + Selenite + 4 H+ <-> 3 NADP + Selenide + 3 H2O  (cytosol)
   Genes: cdf:CD630_21170 or lacy:A4V08_06215 or rhq:IM25_10240 or psim:KR76_26690

2. methaneselenol:NADP+ oxidoreductase, EC 1.8.1.9
   Methylselenic acid + 2 NADPH + 3 H+ <-> Methaneselenol + 2 H2O + 2 NADP  (cytosol)
   Genes: cdf:CD630_21170 or lacy:A4V08_06215 or rhq:IM25_10240 or psim:KR76_26690

3. ATP:selenate adenylyltransferase, EC 2.7.7.4
   Selenate + ATP <-> PPi + Adenylylselenate  (cytosol)
   Genes: rpc:RPC_4017 or fer:FNB15_04195 or pmob:HG718_01310 or nio:NITINOP_1277 or cdq:BOQ54_18705 or rpb:RPB_1042

4. O-phosphorylhomoserine phosphate-lyase (adding selenocysteine), EC 2.5.1.48
   O-Phosphorylhomoserine + Selenocysteine <-> Selenocystathionine + Phosphate  (cytosol)
   Genes: vne:CFK40_15745

5. Selenocystathionine L-homocysteine-lyase (deaminating), EC 4.4.1.8
   H2O + Selenocystathionine <-> NH3 + Pyruvate + Selenohomocysteine  (cytosol)
   Genes: fno:Fnod_0217

6. 5-methyltetrahydropteroyltri-L-glutamate:L-selenohomocysteine Se-methyltransferase, EC 2.1.1.13, 2.1.1.14
   5-Methyltetrahydropteroyltri-L-glutamate + Selenohomocysteine <-> Tetrahydropteroyltri-L-glutamate + Selenomethionine  (cytosol)
   Genes: capr:EQM14_07470 or eel:EUBELI_01383